Oxidative phosphorylation - Geoglobus ahangari
KEGG pathway gah00190
Organism: Geoglobus ahangari (Prokaryotes > Archaea > Methanobacteriota > Geoglobus)
Projected from a reference pathway through KEGG orthologs, so not all of it need apply to this organism.
Class: Metabolism > Energy metabolism

[Reactions]
* Succinate + Quinone => Fumarate + Hydroquinone. Quinone + Succinate <=> Hydroquinone + Fumarate (R02164, EC 1.3.5.1). Catalysed by succinate dehydrogenase flavoprotein subunit: GAH_00782; succinate dehydrogenase iron-sulfur subunit: GAH_00781; succinate dehydrogenase cytochrome b subunit: GAH_00780; succinate dehydrogenase membrane anchor subunit: GAH_00779.

[Other genes on the map]
* GAH_00904: ATP synthase archaeal, A subunit [K02117; EC 7.1.2.2, 7.2.2.1]
* GAH_00905: ATP synthase archaeal, B subunit [K02118]
* GAH_00902: ATP synthase A1, C subunit [K02119]
* GAH_00906: H{+}-transporting ATP synthase, vacuolar type, subunit D [K02120]
* GAH_00901: Archaeal/vacuolar-type H+-ATPase subunit E [K02121]
* GAH_00903: Archaeal/vacuolar-type H+-ATPase subunit F [K02122]
* GAH_00898: ATP synthase archaeal, H subunit [K02107]
* GAH_00899: Archaeal/vacuolar-type H+-ATPase subunit I [K02123]
* GAH_00900: ATP synthase subunit C [K02124]
* GAH_01542: Inorganic pyrophosphatase/exopolyphosphatase [K15986; EC 3.6.1.1]

[Modules complete in this genome]
* Succinate dehydrogenase, prokaryotes (M00149)
* V/A-type ATPase, prokaryotes (M00159)
